Pathway: Carbapenem biosynthesis - Caldicellulosiruptor hydrothermalis
KEGG pathway chd00332
Organism: Caldicellulosiruptor hydrothermalis (Prokaryotes > Bacteria > other Bacillota > Caldicellulosiruptor)
Derived from the reference map by orthology, which does not show that the pathway is active here.
Class: Metabolism > Biosynthesis of other secondary metabolites

Reactions
- L-Glutamate => L-Glutamyl 5-phosphate. ATP + L-Glutamate <=> ADP + L-Glutamyl 5-phosphate (R00239, EC 2.7.2.11). Catalysed by glutamate 5-kinase: Calhy_1108.
- L-Glutamyl 5-phosphate => L-Glutamate 5-semialdehyde. L-Glutamate 5-semialdehyde + Orthophosphate + NADP+ <=> L-Glutamyl 5-phosphate + NADPH + H+ (R03313, EC 1.2.1.41). Catalysed by glutamate-5-semialdehyde dehydrogenase: Calhy_1109.
